Sulfur relay system - Leishmania mexicana
KEGG pathway lmi04122
Organism: Leishmania mexicana (Eukaryotes > Protists > Euglenozoa > Kinetoplasts)
The steps and any description are KEGG's general ones. This genome's genes are matched to them by orthology.
Only part of this genome's gene assignments is listed here.
Class: Genetic Information Processing > Folding, sorting and degradation

Interactions and regulation (reference wiring, genes placed by orthology)
  LMXM_27_1060 [iscS] activates LMXM_05_0970 [TST].
  LMXM_05_0970 [TST] activates LMXM_27_1670 [MOCS3].
  LMXM_27_1060 [iscS] activates LMXM_27_1670 [MOCS3].

Genes
  LMXM_05_0970: mercaptopyruvate sulfurtransferase [K01011; EC 2.8.1.1, 2.8.1.2]
  LMXM_27_1060: putative cysteine desulfurase [K04487; EC 2.8.1.7]
  LMXM_27_1670: molybdopterin synthase sulphurylase-like protein,putative [K11996; EC 2.7.7.80, 2.8.1.11]
